L-proline biosynthesis in Flavobacterium aquaticum

Class: Amino-acid biosynthesis. Proteins placed by automatic annotation (unreviewed entries).

Sub-pathway: L-proline from L-glutamate 5-semialdehyde
Step 1 of 1: pyrroline-5-carboxylate reductase (EC 1.5.1.2). Genes: proC (B0I03_101183, A0A327YVJ0)
  L-proline + NADP(+) = (S)-1-pyrroline-5-carboxylate + NADPH + 2 H(+) [RHEA:14109]
  L-proline + NAD(+) = (S)-1-pyrroline-5-carboxylate + NADH + 2 H(+) [RHEA:14105]

Not placed at a step:
Other members. Genes: B0I03_10183 (A0A327YY63)
